LPS lipid A biosynthesis in Flavobacterium frigoris PS1

Class: Bacterial outer membrane biogenesis. Proteins placed by automatic annotation (unreviewed entries).

Member: UDP-3-O-(3-hydroxymyristoyl)glucosamine N-acyltransferase (EC 2.3.1.191). Genes: lpxD (HJ01_02785, H7FU65), lpxD (HJ01_03112, H7FVB4)
  a UDP-3-O-[(3R)-3-hydroxyacyl]-alpha-D-glucosamine + a (3R)-hydroxyacyl-[ACP] = a UDP-2-N,3-O-bis[(3R)-3-hydroxyacyl]-alpha-D-glucosamine + holo-[ACP] + H(+) [RHEA:53836]
